Phosphonate and phosphinate metabolism - Chlorella variabilis
KEGG pathway cvr00440
Organism: Chlorella variabilis (Eukaryotes > Plants > Green algae > Trebouxiophyceae)
Genes are placed on KEGG's reference pathway by orthology. The organism may not use every step.
Class: Metabolism > Metabolism of other amino acids

Reactions
- 2-Aminoethylphosphonate => CMP-2-aminoethylphosphonate. CTP + 2-Aminoethylphosphonate <=> Diphosphate + CMP-2-aminoethylphosphonate (R04247, EC 2.7.7.14). Catalysed by ethanolamine-phosphate cytidylyltransferase: CHLNCDRAFT_25204.
- CMP-2-aminoethylphosphonate => Diacylglyceryl-2-aminoethylphosphonate. CMP-2-aminoethylphosphonate + 1,2-Diacyl-sn-glycerol <=> CMP + Diacylglyceryl-2-aminoethylphosphonate (R04920, EC 2.7.8.1). Catalysed by ethanolaminephosphotransferase: CHLNCDRAFT_57872.
- N-Trimethyl-2-aminoethylphosphonate => CMP-N-trimethyl-2-aminoethylphosphonate. CTP + N-Trimethyl-2-aminoethylphosphonate <=> Diphosphate + CMP-N-trimethyl-2-aminoethylphosphonate (R02590, EC 2.7.7.15). Catalysed by choline-phosphate cytidylyltransferase: CHLNCDRAFT_136458.
